Organism: Zea mays
Source: MapMan bin assignment (MapMan store resource 537)

Genes assigned to this bin (2):
- LOC100272992 (uncharacterized LOC100272992)
- LOC103627785 (flavonol synthase/flavanone 3-hydroxylase)

MapMan bin: Secondary metabolism > phenolics > flavonoid biosynthesis > flavonols > flavonol synthase
Identifier: 9.2.2.6.1
Parent bin: Secondary metabolism > phenolics > flavonoid biosynthesis > flavonols
